A KEGG organism pathway
Organism: Odobenus rosmarus divergens (Pacific walrus) (Eukaryotes > Animals > Mammals > Carnivora)
The steps and any description are KEGG's general ones. This genome's genes are matched to them by orthology.

Genes
- ATP4A (101368519): potassium-transporting ATPase alpha chain 1 [K01542; EC 7.2.2.19]
- ATP4B (101369365): potassium-transporting ATPase subunit beta [K01543; EC 7.2.2.19]
- ATP6V1A (101365768): V-type proton ATPase catalytic subunit A [K02145; EC 7.1.2.2]
- ATP6V0D1 (101363374): V-type proton ATPase subunit d 1 [K02146]
- ATP6V0D2 (101374455): V-type proton ATPase subunit d 2 [K02146]
- ATP6V1B2 (101379692): V-type proton ATPase subunit B, brain isoform [K02147]
- ATP6V1B1 (101386479): V-type proton ATPase subunit B, kidney isoform isoform X1 [K02147]
- ATP6V1C2 (101374595): V-type proton ATPase subunit C 2 isoform X1 [K02148]
- ATP6V1C1 (101379625): V-type proton ATPase subunit C 1 isoform X1 [K02148]
- ATP6V1D (101363014): V-type proton ATPase subunit D [K02149]
- ATP6V1E2 (101363332): V-type proton ATPase subunit E 2 [K02150]
- ATP6V1E1 (101370142): V-type proton ATPase subunit E 1 isoform X1 [K02150]
- 101383455: V-type proton ATPase subunit E 1-like isoform X1 [K02150]
- ATP6V1F (101383372): V-type proton ATPase subunit F [K02151]
- ATP6V1G2 (101366940): V-type proton ATPase subunit G 2 isoform X1 [K02152]
- ATP6V1G3 (101382997): V-type proton ATPase subunit G 3 [K02152]
- 101384010: V-type proton ATPase subunit G 1-like isoform X1 [K02152]
- ATP6V1G1 (101384685): V-type proton ATPase subunit G 1 [K02152]
- ATP6V0E2 (101374243): V-type proton ATPase subunit e 2 [K02153]
- ATP6V0E1 (101375691): V-type proton ATPase subunit e 1 [K02153]
- 101380850: V-type proton ATPase subunit e 1 [K02153]
- ATP6V0A1 (101374534): V-type proton ATPase 116 kDa subunit a isoform 1 isoform X2 [K02154]
- TCIRG1 (101376099): V-type proton ATPase 116 kDa subunit a isoform 3 [K02154]
- ATP6V0A4 (101381351): V-type proton ATPase 116 kDa subunit a isoform 4 [K02154]
- ATP6V0A2 (101382977): V-type proton ATPase 116 kDa subunit a isoform 2 [K02154]
- ATP6V0C (101377607): V-type proton ATPase 16 kDa proteolipid subunit [K02155]
- 101382467: V-type H+-transporting ATPase 16kDa proteolipid subunit [K02155]
- SLC4A1 (101371712): band 3 anion transport protein [K06573]
- SLC12A7 (101385540): solute carrier family 12 (potassium/chloride transporter), member 7 [K13627]
- CA2 (101373598): carbonic anhydrase 2 [K18245; EC 4.2.1.1]

Name of this pathway: Collecting duct acid secretion - Odobenus rosmarus divergens (Pacific walrus)
KEGG pathway oro04966
Class: Organismal Systems > Excretory system

One of the important roles of the collecting duct segment of the kidney nephron is acid secretion. As daily food intake loads acid into the body, urinary acid excretion is essential, and urine pH can drop as low as 4.5. The alpha-intercalated cell of collecting duct is the main responsible for hydrogen secretion into the urine. The carbon dioxide, which is generated in the cells and enters from the blood, is changed to carbonic acid. This carbonic acid is divided into hydrogen ion and bicarbonate ion. Intracellular CA II catalyses the formation of these ions. The hydrogen ion is secreted into the lumen by the luminal H(+)-ATPase. The bicarbonate ion is transported to the blood side by the anion exchanger type 1. Hydrogen ion in the lumen is trapped by urinary buffers. These include ammonium and phosphate.
